Glucosinolate biosynthesis - Populus trichocarpa (black cottonwood)
KEGG pathway pop00966
Organism: Populus trichocarpa (black cottonwood) (Eukaryotes > Plants > Eudicots > Willow family)
The steps and any description are KEGG's general ones. This genome's genes are matched to them by orthology.
Class: Metabolism > Biosynthesis of other secondary metabolites

Glucosinolates are biologically active secondary metabolites found in Brassicaceae (mustard family) and related families.These compounds are genetically variable within plant species and used as natural pesticides, such as against insect herbivores. All glucosinolates share a common structure consisting of a beta-thioglucose moiety, a sulfonated oxime moiety, and a variable aglycone side chain derived from an alpha-amino acid. Genes encoding glucosinolate biosynthetic enzymes have been identified in Arabidopsis thaliana by genetic polymorphisms and loss-of-function mutations. This map shows examples of side chain elongation in methionine-derived glucosinolates and the core pathway for biosynthesis of glucosinolates from amino acids.

Reactions:
* L-Leucine <=> 4-Methyl-2-oxopentanoate. L-Leucine + 2-Oxoglutarate <=> 4-Methyl-2-oxopentanoate + L-Glutamate (R01090, EC 2.6.1.42). Catalysed by branched-chain amino acid aminotransferase: 18102075, 7465551, 7467241, 7469663.
* L-Valine <=> 3-Methyl-2-oxobutanoic acid. L-Valine + 2-Oxoglutarate <=> 3-Methyl-2-oxobutanoic acid + L-Glutamate (R01214, EC 2.6.1.42). Catalysed by branched-chain amino acid aminotransferase: 18102075, 7465551, 7467241, 7469663.
* L-Isoleucine <=> (S)-3-Methyl-2-oxopentanoic acid. L-Isoleucine + 2-Oxoglutarate <=> (S)-3-Methyl-2-oxopentanoic acid + L-Glutamate (R02199, EC 2.6.1.42). Catalysed by branched-chain amino acid aminotransferase: 18102075, 7465551, 7467241, 7469663.
* Indolylmethylthiohydroximate => Indolylmethyl-desulfoglucosinolate. Indolylmethylthiohydroximate + UDP-glucose <=> Indolylmethyl-desulfoglucosinolate + UDP (R08164, EC 2.4.1.195). Catalysed by N-hydroxythioamide S-beta-glucosyltransferase: 7474878.
* 2-(2'-Methylthio)ethylmalic acid <=> 3-(2'-Methylthio)ethylmalic acid (R08620, EC 4.2.1.170). Catalysed by 3-isopropylmalate/(R)-2-methylmalate dehydratase large subunit: 7475426.
* 2-Oxo-5-methylthiopentanoic acid <=> Homomethionine. 2-Oxo-5-methylthiopentanoic acid + L-Amino acid <=> Homomethionine + 2-Oxo acid (R08622, EC 2.6.1.-). Catalysed by branched-chain amino acid aminotransferase: 18102075, 7465551, 7467241, 7469663.
* 4-Methylthiobutylthiohydroximate => 3-Methylthiopropyl-desulfoglucosinolate. 4-Methylthiobutylthiohydroximate + UDP-glucose <=> 3-Methylthiopropyl-desulfoglucosinolate + UDP (R08668, EC 2.4.1.195). Catalysed by N-hydroxythioamide S-beta-glucosyltransferase: 7474878.
* 2-(3'-Methylthio)propylmalic acid <=> 3-(3'-Methylthio)propylmalic acid (R08624, EC 4.2.1.170). Catalysed by 3-isopropylmalate/(R)-2-methylmalate dehydratase large subunit: 7475426.
* 2-Oxo-6-methylthiohexanoic acid <=> Dihomomethionine. 2-Oxo-6-methylthiohexanoic acid + L-Amino acid <=> Dihomomethionine + 2-Oxo acid (R08626, EC 2.6.1.-). Catalysed by branched-chain amino acid aminotransferase: 18102075, 7465551, 7467241, 7469663.
* 2-(4'-Methylthio)butylmalic acid <=> 3-(4'-Methylthio)butylmalic acid (R08628, EC 4.2.1.170). Catalysed by 3-isopropylmalate/(R)-2-methylmalate dehydratase large subunit: 7475426.
* 2-(5'-Methylthio)pentylmalic acid <=> 3-(5'-Methylthio)pentylmalic acid (R08634, EC 4.2.1.170). Catalysed by 3-isopropylmalate/(R)-2-methylmalate dehydratase large subunit: 7475426.
* 2-(6'-Methylthio)hexylmalic acid <=> 3-(6'-Methylthio)hexylmalic acid (R08641, EC 4.2.1.170). Catalysed by 3-isopropylmalate/(R)-2-methylmalate dehydratase large subunit: 7475426.
* 2-(7'-Methylthio)heptylmalic acid <=> 3-(7'-Methylthio)heptylmalic acid (R08645, EC 4.2.1.170). Catalysed by 3-isopropylmalate/(R)-2-methylmalate dehydratase large subunit: 7475426.
* Phenylacetothiohydroximate => Benzyl-desulfoglucosinolate. UDP-glucose + Phenylacetothiohydroximate <=> UDP + Desulfoglucotropeolin (R03213, EC 2.4.1.195). Catalysed by N-hydroxythioamide S-beta-glucosyltransferase: 7474878.
* Links S-Glutathione-thiohydroximate and S-Cysteinylglycine-thiohydroximate. S-Glutathione-thiohydroximate + H2O <=> S-Cysteinylglycine-thiohydroximate + L-Glutamate (R13769, EC 3.4.19.16). Catalysed by glucosinolate gamma-glutamyl hydrolase: 7454830, 7493370.
